Selenocysteinyl-tRNA(Sec) biosynthesis in Veillonella dispar ATCC 17748

Class: Aminoacyl-tRNA biosynthesis. Proteins placed by automatic annotation (unreviewed entries).

Sub-pathway: L-seryl-tRNA(Sec) from L-serine and tRNA(Sec)
Step 1 of 1: serine--tRNA ligase (EC 6.1.1.11). Genes: serS (VEIDISOL_01531, C4FRJ3)
  tRNA(Ser) + L-serine + ATP = L-seryl-tRNA(Ser) + AMP + diphosphate + H(+) [RHEA:12292]
  tRNA(Sec) + L-serine + ATP = L-seryl-tRNA(Sec) + AMP + diphosphate + H(+) [RHEA:42580]
